Organism: Zea mays

Receptors in cell-cell communication lists:
A0A1D6JQE9: listed by PlantPhoneDB; from orthologs
A0A317Y2G7: listed by PlantPhoneDB; from orthologs
A0A317Y5T6: listed by PlantPhoneDB; from orthologs
A0A3L6EPK9: listed by PlantPhoneDB; from orthologs
B7ZX28: listed by PlantPhoneDB; from orthologs
C0P840: listed by PlantPhoneDB; from orthologs
LOX11: listed by PlantPhoneDB; from orthologs
LOX4: listed by PlantPhoneDB; from orthologs
LOX9: listed by PlantPhoneDB; from orthologs
Q06XS2: listed by PlantPhoneDB; from orthologs

Ligand: A0A3L6EGG7